Styrene degradation - Nesoenas mayeri (pink pigeon)
KEGG pathway nmay00643
Organism: Nesoenas mayeri (pink pigeon)
Derived from the reference map by orthology, which does not show that the pathway is active here.
Only part of this genome's gene assignments is listed here.
Class: Metabolism > Xenobiotics biodegradation and metabolism

Reactions
4-Maleylacetoacetate <=> 4-Fumarylacetoacetate (R03181, EC 5.2.1.2). Catalysed by maleylacetoacetate isomerase: GSTZ1 (308041312).
4-Fumarylacetoacetate => Fumarate + Acetoacetate. Acetoacetate + Fumarate <=> 4-Fumarylacetoacetate + H2O (R01364, EC 3.7.1.2). Catalysed by fumarylacetoacetase: FAH (308044637).
